# Carbohydrate metabolism > fermentation > lactic acid fermentation > L-lactate dehydrogenase

Organism: Physcomitrium patens
Source: MapMan bin assignment (MapMan store resource 542)

Genes assigned to this bin (3):
- pp3c22_12920v3.1
- pp3c21_11360v3.1
- pp3c18_10120v3.1

Identifier: 3.11.2.1
Parent bin: Carbohydrate metabolism > fermentation > lactic acid fermentation
